# Styrene degradation - Mycobacterium basiliense
KEGG pathway mbai00643
Organism: Mycobacterium basiliense (Prokaryotes > Bacteria > Actinomycetota > Mycobacterium)
Projected from a reference pathway through KEGG orthologs, so not all of it need apply to this organism.
Class: Metabolism > Xenobiotics biodegradation and metabolism

Reactions:
  Acrylamide => Acrylic acid. Acrylic acid + Ammonia <=> Acrylamide + H2O (R05551, EC 3.5.1.4). Catalysed by amidase: amdA (MB901379_04208), nylA_3 (MB901379_04349), nylA_1 (MB901379_01637), gatA_3 (MB901379_02677), gatA_4 (MB901379_03258), nylA_2 (MB901379_03638).
  2-Phenylacetamide => Phenylacetic acid. 2-Phenylacetamide + H2O <=> Phenylacetic acid + Ammonia (R02540, EC 3.5.1.4). Catalysed by amidase: amdA, nylA_3, nylA_1, gatA_3, gatA_4, nylA_2.
